A KEGG organism pathway
Organism: Methylobacterium phyllosphaerae (Prokaryotes > Bacteria > Alphaproteobacteria > Methylobacterium)
Projected from a reference pathway through KEGG orthologs, so not all of it need apply to this organism.

## Reaction sequence 1 (genes listed for only part of it)
1. Geranylgeranyl diphosphate => Prephytoene diphosphate. 2 Geranylgeranyl diphosphate <=> Diphosphate + Prephytoene diphosphate (R02065, EC 2.5.1.32). Catalysed by 15-cis-phytoene synthase: MCBMB27_01892, MCBMB27_02282.
2. Prephytoene diphosphate => 15-cis-Phytoene. Prephytoene diphosphate <=> Diphosphate + 15-cis-Phytoene (R04218, EC 2.5.1.32). Catalysed by 15-cis-phytoene synthase: MCBMB27_01892, MCBMB27_02282.
3. 15-cis-Phytoene => 15,9'-dicis-Phytofluene. Reaction R09653. No gene is listed for this step.
4. 15,9'-dicis-Phytofluene => 9,15,9'-tricis-zeta-Carotene. Reaction R09654. No gene is listed for this step.
5. 9,15,9'-tricis-zeta-Carotene => 9,9'-dicis-zeta-Carotene. Reaction R09655. No gene is listed for this step.
6. 9,9'-dicis-zeta-Carotene => 7,9,9'-tricis-Neurosporene. Reaction R09656. No gene is listed for this step.
7. 7,9,9'-tricis-Neurosporene => 7,9,7',9'-tetracis-Lycopene. Reaction R09658. No gene is listed for this step.
8. 7,9,7',9'-tetracis-Lycopene => Lycopene. Reaction R07512. No gene is listed for this step.
9. From the product of step 2: 15-cis-Phytoene => all-trans-Phytofluene. 15-cis-Phytoene + Acceptor <=> all-trans-Phytofluene + Reduced acceptor (R09692, EC 1.3.99.28, 1.3.99.29, 1.3.99.31). Catalysed by phytoene desaturase: MCBMB27_02283, MCBMB27_04482.
10. all-trans-Phytofluene => all-trans-zeta-Carotene. all-trans-Phytofluene + Acceptor <=> all-trans-zeta-Carotene + Reduced acceptor (R04787, EC 1.3.99.28, 1.3.99.29, 1.3.99.31). Catalysed by phytoene desaturase: MCBMB27_02283, MCBMB27_04482.
11. all-trans-zeta-Carotene => all-trans-Neurosporene. all-trans-zeta-Carotene + Reduced acceptor + Oxygen <=> all-trans-Neurosporene + 2 H2O + Acceptor (R04798, EC 1.3.99.26, 1.3.99.28, 1.3.99.31). Catalysed by phytoene desaturase: MCBMB27_02283, MCBMB27_04482.
12. all-trans-Neurosporene => Lycopene. all-trans-Neurosporene + Reduced acceptor + Oxygen <=> Lycopene + Acceptor + 2 H2O (R04800, EC 1.3.99.26, 1.3.99.31). Catalysed by phytoene desaturase: MCBMB27_02283, MCBMB27_04482.

## Reaction sequence 2
1. Lycopene => 1-Hydroxy-1,2-dihydrolycopene. Lycopene + H2O <=> 1-Hydroxy-1,2-dihydrolycopene (R07519, EC 4.2.1.131). Catalysed by carotenoid 1,2-hydratase: MCBMB27_02264.
2. 1-Hydroxy-1,2-dihydrolycopene => 3,4-Dehydrorhodopin. 1-Hydroxy-1,2-dihydrolycopene + Acceptor <=> 3,4-Dehydrorhodopin + Reduced acceptor (R07520, EC 1.3.99.27). Catalysed by 1-hydroxycarotenoid 3,4-desaturase: MCBMB27_02263.
3. 3,4-Dehydrorhodopin => Anhydrorhodovibrin. 3,4-Dehydrorhodopin + S-Adenosyl-L-methionine <=> Anhydrorhodovibrin + S-Adenosyl-L-homocysteine (R07521, EC 2.1.1.210). Catalysed by demethylspheroidene O-methyltransferase: MCBMB27_02261.
4. Anhydrorhodovibrin => Rhodovibrin. Anhydrorhodovibrin + H2O <=> Rhodovibrin (R07522, EC 4.2.1.131). Catalysed by carotenoid 1,2-hydratase: MCBMB27_02264.
5. Rhodovibrin <=> Hydroxyspirilloxanthin (R07523, EC 1.3.99.27). Catalysed by 1-hydroxycarotenoid 3,4-desaturase: MCBMB27_02263.
6. Hydroxyspirilloxanthin => Spirilloxanthin. Hydroxyspirilloxanthin + S-Adenosyl-L-methionine <=> Spirilloxanthin + S-Adenosyl-L-homocysteine (R07524, EC 2.1.1.210). Catalysed by demethylspheroidene O-methyltransferase: MCBMB27_02261.

## Further reactions
  4,4'-Diaponeurosporen-4-al => 4,4'-Diaponeurosporenic acid. 4,4'-Diaponeurosporen-4-al + Reduced acceptor + Oxygen <=> 4,4'-Diaponeurosporenic acid + Acceptor + H2O (R09728, EC 1.2.99.-). Catalysed by diapolycopene oxygenase: MCBMB27_04475.
  gamma-Carotene => 1'-Hydroxy-gamma-carotene. gamma-Carotene + H2O <=> 1'-Hydroxy-gamma-carotene (R07516, EC 4.2.1.131). Catalysed by carotenoid 1,2-hydratase: MCBMB27_02264.
  1'-Hydroxy-1',2'-dihydro-beta,psi-caroten-4'-one => Thiothece-474. 1'-Hydroxy-1',2'-dihydro-beta,psi-caroten-4'-one + S-Adenosyl-L-methionine <=> Thiothece-474 + S-Adenosyl-L-homocysteine (R12753, EC 2.1.1.210). Catalysed by demethylspheroidene O-methyltransferase: MCBMB27_02261.
  Prephytoene diphosphate => 15-cis-Phytoene. Prephytoene diphosphate <=> all-trans-Phytoene + Diphosphate (R07270, EC 2.5.1.32). Catalysed by 15-cis-phytoene synthase: MCBMB27_01892, MCBMB27_02282.
  all-trans-Neurosporene => Chloroxanthin. all-trans-Neurosporene + H2O <=> Chloroxanthin (R07532, EC 4.2.1.131). Catalysed by carotenoid 1,2-hydratase: MCBMB27_02264.
  Chloroxanthin => 3,4-Dihydrospheroidene. Chloroxanthin + S-Adenosyl-L-methionine <=> 3,4-Dihydrospheroidene + S-Adenosyl-L-homocysteine (R07533, EC 2.1.1.210). Catalysed by demethylspheroidene O-methyltransferase: MCBMB27_02261.
  Chloroxanthin <=> Demethylspheroidene (R07534, EC 1.3.99.27). Catalysed by 1-hydroxycarotenoid 3,4-desaturase: MCBMB27_02263.
  Demethylspheroidene => Spheroidene. Demethylspheroidene + S-Adenosyl-L-methionine <=> Spheroidene + S-Adenosyl-L-homocysteine (R07535, EC 2.1.1.210). Catalysed by demethylspheroidene O-methyltransferase: MCBMB27_02261.
  Spheroidene => Hydroxyspheroidene. Spheroidene + H2O <=> Hydroxyspheroidene (R07536, EC 4.2.1.131). Catalysed by carotenoid 1,2-hydratase: MCBMB27_02264.
  Spheroidenone => Hydroxyspheroidenone. Spheroidenone + H2O <=> Hydroxyspheroidenone (R07539, EC 4.2.1.131). Catalysed by carotenoid 1,2-hydratase: MCBMB27_02264.
  1-Hydroxy-1,2-dihydrolycopene => 3,4-Dihydroanhydrorhodovibrin. 1-Hydroxy-1,2-dihydrolycopene + S-Adenosyl-L-methionine <=> 3,4-Dihydroanhydrorhodovibrin + S-Adenosyl-L-homocysteine (R07527, EC 2.1.1.210). Catalysed by demethylspheroidene O-methyltransferase: MCBMB27_02261.
  3,4-Dihydroanhydrorhodovibrin => 3',4'-Dihydrorhodovibrin. 3,4-Dihydroanhydrorhodovibrin + H2O <=> 3',4'-Dihydrorhodovibrin (R07528, EC 4.2.1.131). Catalysed by carotenoid 1,2-hydratase: MCBMB27_02264.
  3',4'-Dihydrorhodovibrin => 3,4,3',4'-Tetrahydrospirilloxanthin. 3',4'-Dihydrorhodovibrin + S-Adenosyl-L-methionine <=> 3,4,3',4'-Tetrahydrospirilloxanthin + S-Adenosyl-L-homocysteine (R07529, EC 2.1.1.210). Catalysed by demethylspheroidene O-methyltransferase: MCBMB27_02261.
  4,4'-Diaponeurosporene => 4,4'-Diaponeurosporenic acid. 4,4'-Diaponeurosporene + 3 Reduced acceptor + 3 Oxygen <=> 4,4'-Diaponeurosporenic acid + 3 Acceptor + 4 H2O (R07654). Catalysed by diapolycopene oxygenase: MCBMB27_04475.
  4,4'-Diapolycopene => 4,4'-Diapolycopenedial. 4,4'-Diapolycopene + 4 Reduced acceptor + 4 Oxygen <=> 4,4'-Diapolycopenedial + 4 Acceptor + 6 H2O (R09671, EC 1.14.99.44). Catalysed by diapolycopene oxygenase: MCBMB27_04475.
  Chlorobactene => Hydroxychlorobactene. Chlorobactene + H2O <=> Hydroxychlorobactene (R07543, EC 4.2.1.131). Catalysed by carotenoid 1,2-hydratase: MCBMB27_02264.
  1'-Hydroxy-gamma-carotene <=> 1'-Hydroxytorulene (R07517, EC 1.14.99.-). Catalysed by 1-hydroxycarotenoid 3,4-desaturase: MCBMB27_02263.

Name of this pathway: Carotenoid biosynthesis - Methylobacterium phyllosphaerae
KEGG pathway mphy00906
Class: Metabolism > Metabolism of terpenoids and polyketides

## Modules complete in this genome
  Lycopene biosynthesis, geranylgeranyl-PP => lycopene (M00097)
  Spirilloxanthin biosynthesis, bacteria, lycopene => spirilloxanthin (M01039)
